Pathway: RNA polymerase - Corynebacterium jeddahense
KEGG pathway cjh03020
Organism: Corynebacterium jeddahense (Prokaryotes > Bacteria > Actinomycetota > Corynebacterium)
Derived from the reference map by orthology, which does not show that the pathway is active here.
Only part of this genome's gene assignments is listed here.
Class: Genetic Information Processing > Transcription

## Genes
- rpoA (CJEDD_02195): DNA-directed RNA polymerase subunit alpha [K03040; EC 2.7.7.6]
- rpoB (CJEDD_01850): DNA-directed RNA polymerase subunit beta [K03043; EC 2.7.7.6]
- rpoC (CJEDD_01855): DNA-directed RNA polymerase subunit beta' [K03046; EC 2.7.7.6]
- rpoZ (CJEDD_06945): DNA-directed RNA polymerase subunit omega [K03060; EC 2.7.7.6]
